Regulon: Sevir.3G064900 targets (part 3 of 4)
Species: Setaria viridis
Database: PlantRegMap
Method: promoter scan with the factor's binding motif, no further support

Genes with the motif in their promoter, continued:
Sevir.5G159300, Sevir.5G160800, Sevir.5G161800, Sevir.5G162300, Sevir.5G162600, Sevir.5G162800, Sevir.5G163800, Sevir.5G164800, Sevir.5G164900, Sevir.5G165900, Sevir.5G166300, Sevir.5G166600, Sevir.5G168200, Sevir.5G168600, Sevir.5G168800, Sevir.5G169400, Sevir.5G169500, Sevir.5G169700, Sevir.5G169800, Sevir.5G170600, Sevir.5G172600, Sevir.5G173600, Sevir.5G173700, Sevir.5G174200, Sevir.5G176400,
Sevir.5G176800, Sevir.5G177600, Sevir.5G178500, Sevir.5G179200, Sevir.5G179500, Sevir.5G179900, Sevir.5G180800, Sevir.5G181300, Sevir.5G181800, Sevir.5G183900, Sevir.5G184300, Sevir.5G184600, Sevir.5G184800, Sevir.5G184900, Sevir.5G185200, Sevir.5G185800, Sevir.5G185900, Sevir.5G186400, Sevir.5G186500, Sevir.5G187500, Sevir.5G187600, Sevir.5G188000, Sevir.5G188300, Sevir.5G189000, Sevir.5G189100,
Sevir.5G190300, Sevir.5G190500, Sevir.5G190700, Sevir.5G191300, Sevir.5G191500, Sevir.5G193200, Sevir.5G193600, Sevir.5G193700, Sevir.5G193900, Sevir.5G194800, Sevir.5G194900, Sevir.5G195600, Sevir.5G195700, Sevir.5G195800, Sevir.5G196100, Sevir.5G196400, Sevir.5G196500, Sevir.5G196700, Sevir.5G197500, Sevir.5G197600, Sevir.5G197800, Sevir.5G197900, Sevir.5G198700, Sevir.5G198900, Sevir.5G199100,
Sevir.5G199500, Sevir.5G199600, Sevir.5G200200, Sevir.5G201200, Sevir.5G201300, Sevir.5G201400, Sevir.5G201500, Sevir.5G201700, Sevir.5G202400, Sevir.5G203100, Sevir.5G204700, Sevir.5G204800, Sevir.5G206000, Sevir.5G206200, Sevir.5G206400, Sevir.5G206800, Sevir.5G206900, Sevir.5G207000, Sevir.5G207400, Sevir.5G207700, Sevir.5G207800, Sevir.5G208000, Sevir.5G208500, Sevir.5G208900, Sevir.5G209200,
Sevir.5G209400, Sevir.5G209700, Sevir.5G209800, Sevir.5G210000, Sevir.5G210400, Sevir.5G210500, Sevir.5G211300, Sevir.5G212200, Sevir.5G212500, Sevir.5G212700, Sevir.5G213100, Sevir.5G213500, Sevir.5G214800, Sevir.5G214900, Sevir.5G215200, Sevir.5G217600, Sevir.5G217800, Sevir.5G217900, Sevir.5G218000, Sevir.5G218800, Sevir.5G218900, Sevir.5G220000, Sevir.5G220400, Sevir.5G220900, Sevir.5G221200,
Sevir.5G221900, Sevir.5G222500, Sevir.5G223300, Sevir.5G224100, Sevir.5G224800, Sevir.5G224900, Sevir.5G226000, Sevir.5G226600, Sevir.5G226700, Sevir.5G228500, Sevir.5G228700, Sevir.5G229400, Sevir.5G229500, Sevir.5G229700, Sevir.5G229800, Sevir.5G230000, Sevir.5G230600, Sevir.5G231100, Sevir.5G231200, Sevir.5G231700, Sevir.5G232400, Sevir.5G233500, Sevir.5G233800, Sevir.5G234000, Sevir.5G234400,
Sevir.5G234800, Sevir.5G235100, Sevir.5G235400, Sevir.5G235600, Sevir.5G236700, Sevir.5G237000, Sevir.5G237500, Sevir.5G238200, Sevir.5G239100, Sevir.5G239800, Sevir.5G240200, Sevir.5G240700, Sevir.5G241400, Sevir.5G242000, Sevir.5G242100, Sevir.5G242700, Sevir.5G242800, Sevir.5G243900, Sevir.5G244700, Sevir.5G245200, Sevir.5G245300, Sevir.5G245900, Sevir.5G246100, Sevir.5G246200, Sevir.5G247100,
Sevir.5G247200, Sevir.5G247900, Sevir.5G248000, Sevir.5G249700, Sevir.5G251700, Sevir.5G251900, Sevir.5G252800, Sevir.5G253700, Sevir.5G253800, Sevir.5G254100, Sevir.5G254400, Sevir.5G255100, Sevir.5G256000, Sevir.5G256400, Sevir.5G258000, Sevir.5G258800, Sevir.5G259200, Sevir.5G262600, Sevir.5G263900, Sevir.5G264400, Sevir.5G264800, Sevir.5G265700, Sevir.5G266700, Sevir.5G267400, Sevir.5G267800,
Sevir.5G268000, Sevir.5G270300, Sevir.5G270900, Sevir.5G271500, Sevir.5G272000, Sevir.5G272200, Sevir.5G272500, Sevir.5G272800, Sevir.5G273600, Sevir.5G273900, Sevir.5G274400, Sevir.5G274700, Sevir.5G278100, Sevir.5G278200, Sevir.5G278500, Sevir.5G278600, Sevir.5G279200, Sevir.5G279800, Sevir.5G280100, Sevir.5G280400, Sevir.5G280800, Sevir.5G281600, Sevir.5G281700, Sevir.5G281800, Sevir.5G281900,
Sevir.5G283100, Sevir.5G284300, Sevir.5G284700, Sevir.5G284800, Sevir.5G284900, Sevir.5G285000, Sevir.5G285200, Sevir.5G285300, Sevir.5G285500, Sevir.5G287500, Sevir.5G287800, Sevir.5G287900, Sevir.5G288000, Sevir.5G288200, Sevir.5G288400, Sevir.5G289400, Sevir.5G289600, Sevir.5G290200, Sevir.5G290600, Sevir.5G290800, Sevir.5G291400, Sevir.5G291800, Sevir.5G292700, Sevir.5G292800, Sevir.5G293200,
Sevir.5G294400, Sevir.5G296400, Sevir.5G296600, Sevir.5G298900, Sevir.5G300000, Sevir.5G300100, Sevir.5G301000, Sevir.5G301300, Sevir.5G303400, Sevir.5G303600, Sevir.5G304000, Sevir.5G304800, Sevir.5G306000, Sevir.5G306500, Sevir.5G307700, Sevir.5G308100, Sevir.5G309000, Sevir.5G310100, Sevir.5G312700, Sevir.5G312900, Sevir.5G313300, Sevir.5G313600, Sevir.5G313700, Sevir.5G313900, Sevir.5G314400,
Sevir.5G314900, Sevir.5G316700, Sevir.5G317900, Sevir.5G318500, Sevir.5G318600, Sevir.5G320600, Sevir.5G321000, Sevir.5G321400, Sevir.5G322500, Sevir.5G322600, Sevir.5G323100, Sevir.5G323400, Sevir.5G324500, Sevir.5G324600, Sevir.5G325500, Sevir.5G329200, Sevir.5G330300, Sevir.5G330600, Sevir.5G333200, Sevir.5G333700, Sevir.5G334900, Sevir.5G335900, Sevir.5G336100, Sevir.5G336200, Sevir.5G336400,
Sevir.5G337500, Sevir.5G338400, Sevir.5G339400, Sevir.5G339800, Sevir.5G341500, Sevir.5G341800, Sevir.5G341900, Sevir.5G342200, Sevir.5G342500, Sevir.5G342900, Sevir.5G343000, Sevir.5G343400, Sevir.5G344800, Sevir.5G344900, Sevir.5G345500, Sevir.5G346100, Sevir.5G346400, Sevir.5G347200, Sevir.5G347600, Sevir.5G347700, Sevir.5G347900, Sevir.5G348400, Sevir.5G348800, Sevir.5G349000, Sevir.5G349600,
Sevir.5G350200, Sevir.5G351700, Sevir.5G351900, Sevir.5G353300, Sevir.5G354500, Sevir.5G354600, Sevir.5G354800, Sevir.5G355000, Sevir.5G355100, Sevir.5G355700, Sevir.5G355900, Sevir.5G357900, Sevir.5G358700, Sevir.5G359200, Sevir.5G359300, Sevir.5G359400, Sevir.5G362100, Sevir.5G362600, Sevir.5G362800, Sevir.5G363500, Sevir.5G364800, Sevir.5G366300, Sevir.5G366700, Sevir.5G367600, Sevir.5G368600,
Sevir.5G369900, Sevir.5G370500, Sevir.5G371200, Sevir.5G371300, Sevir.5G371900, Sevir.5G374100, Sevir.5G374300, Sevir.5G374900, Sevir.5G375100, Sevir.5G375400, Sevir.5G376100, Sevir.5G376300, Sevir.5G377700, Sevir.5G379800, Sevir.5G380500, Sevir.5G381800, Sevir.5G383100, Sevir.5G383400, Sevir.5G383500, Sevir.5G383700, Sevir.5G384300, Sevir.5G384600, Sevir.5G386000, Sevir.5G386400, Sevir.5G386600,
Sevir.5G387000, Sevir.5G387700, Sevir.5G387800, Sevir.5G388200, Sevir.5G390100, Sevir.5G390500, Sevir.5G390800, Sevir.5G391200, Sevir.5G392200, Sevir.5G392400, Sevir.5G394300, Sevir.5G394500, Sevir.5G394800, Sevir.5G395100, Sevir.5G396400, Sevir.5G396700, Sevir.5G397500, Sevir.5G397700, Sevir.5G398700, Sevir.5G399200, Sevir.5G399300, Sevir.5G399700, Sevir.5G400000, Sevir.5G400100, Sevir.5G400200,
Sevir.5G400300, Sevir.5G401400, Sevir.5G402100, Sevir.5G403000, Sevir.5G403300, Sevir.5G403500, Sevir.5G404300, Sevir.5G404600, Sevir.5G404900, Sevir.5G405000, Sevir.5G405200, Sevir.5G405300, Sevir.5G407300, Sevir.5G407700, Sevir.5G408800, Sevir.5G408900, Sevir.5G409100, Sevir.5G410200, Sevir.5G410300, Sevir.5G410900, Sevir.5G411000, Sevir.5G412400, Sevir.5G412800, Sevir.5G413200, Sevir.5G413300,
Sevir.5G413800, Sevir.5G414000, Sevir.5G414200, Sevir.5G414500, Sevir.5G414700, Sevir.5G415900, Sevir.5G416300, Sevir.5G416600, Sevir.5G416700, Sevir.5G416800, Sevir.5G417500, Sevir.5G417700, Sevir.5G418200, Sevir.5G418500, Sevir.5G419300, Sevir.5G420400, Sevir.5G420700, Sevir.5G421200, Sevir.5G421700, Sevir.5G422200, Sevir.5G422500, Sevir.5G423300, Sevir.5G423400, Sevir.5G424100, Sevir.5G424400,
Sevir.5G424800, Sevir.5G426400, Sevir.5G426500, Sevir.5G426600, Sevir.5G427300, Sevir.5G427500, Sevir.5G428200, Sevir.5G428400, Sevir.5G428600, Sevir.5G429200, Sevir.5G429300, Sevir.5G429400, Sevir.5G430100, Sevir.5G430500, Sevir.5G430600, Sevir.5G430800, Sevir.5G432700, Sevir.5G433400, Sevir.5G433700, Sevir.5G433900, Sevir.5G434600, Sevir.5G435200, Sevir.5G435700, Sevir.5G436400, Sevir.5G437100,
Sevir.5G437600, Sevir.5G437900, Sevir.5G438400, Sevir.5G438900, Sevir.5G439200, Sevir.5G439400, Sevir.5G439500, Sevir.5G440000, Sevir.5G440200, Sevir.5G441400, Sevir.5G441500, Sevir.5G441600, Sevir.5G442300, Sevir.5G444000, Sevir.5G444400, Sevir.5G444700, Sevir.5G444800, Sevir.5G445100, Sevir.5G445500, Sevir.5G446700, Sevir.5G449100, Sevir.5G449800, Sevir.5G449900, Sevir.5G450000, Sevir.5G450400,
Sevir.5G450500, Sevir.5G450600, Sevir.5G450800, Sevir.5G451500, Sevir.5G451600, Sevir.5G452400, Sevir.5G452600, Sevir.5G452700, Sevir.5G453000, Sevir.5G453500, Sevir.5G454100, Sevir.5G455000, Sevir.5G455200, Sevir.5G455300, Sevir.5G456300, Sevir.5G456500, Sevir.5G456600, Sevir.5G456700, Sevir.5G457400, Sevir.5G457500, Sevir.5G458600, Sevir.5G458700, Sevir.5G460900, Sevir.5G461800, Sevir.5G462100,
Sevir.5G462400, Sevir.5G462500, Sevir.5G462800, Sevir.5G463100, Sevir.5G463900, Sevir.5G464700, Sevir.5G465100, Sevir.5G465900, Sevir.5G466000, Sevir.5G466900, Sevir.5G467100, Sevir.5G467200, Sevir.5G467400, Sevir.5G467600, Sevir.5G467800, Sevir.5G468200, Sevir.5G468300, Sevir.5G468700, Sevir.5G469100, Sevir.5G469200, Sevir.5G469400, Sevir.5G469600, Sevir.5G470000, Sevir.5G470100, Sevir.5G470300,
Sevir.5G470800, Sevir.5G471300, Sevir.5G472000, Sevir.5G472100, Sevir.5G472200, Sevir.5G472800, Sevir.5G473000, Sevir.5G474200, Sevir.5G474400, Sevir.5G474500, Sevir.5G474600, Sevir.5G474800, Sevir.5G474900, Sevir.5G475000, Sevir.5G475400, Sevir.5G475500, Sevir.5G476200, Sevir.5G476400, Sevir.5G476600, Sevir.5G477000, Sevir.6G001100, Sevir.6G001800, Sevir.6G002000, Sevir.6G002900, Sevir.6G003100,
Sevir.6G003200, Sevir.6G003500, Sevir.6G003800, Sevir.6G004400, Sevir.6G005000, Sevir.6G005100, Sevir.6G005700, Sevir.6G006000, Sevir.6G007200, Sevir.6G007300, Sevir.6G007500, Sevir.6G007800, Sevir.6G008000, Sevir.6G008400, Sevir.6G008600, Sevir.6G009100, Sevir.6G009600, Sevir.6G010000, Sevir.6G010300, Sevir.6G011700, Sevir.6G012000, Sevir.6G012200, Sevir.6G013000, Sevir.6G014000, Sevir.6G014100,
Sevir.6G014400, Sevir.6G015600, Sevir.6G015800, Sevir.6G016400, Sevir.6G016500, Sevir.6G016900, Sevir.6G017900, Sevir.6G018200, Sevir.6G018400, Sevir.6G018600, Sevir.6G018800, Sevir.6G020100, Sevir.6G020300, Sevir.6G020800, Sevir.6G021000, Sevir.6G021200, Sevir.6G021400, Sevir.6G021700, Sevir.6G021800, Sevir.6G022400, Sevir.6G023100, Sevir.6G023600, Sevir.6G023700, Sevir.6G024400, Sevir.6G025000,
Sevir.6G025800, Sevir.6G025900, Sevir.6G026400, Sevir.6G026500, Sevir.6G026800, Sevir.6G027000, Sevir.6G027400, Sevir.6G027500, Sevir.6G027600, Sevir.6G028200, Sevir.6G028600, Sevir.6G029200, Sevir.6G029400, Sevir.6G030200, Sevir.6G030800, Sevir.6G031200, Sevir.6G032000, Sevir.6G032100, Sevir.6G032500, Sevir.6G032600, Sevir.6G032800, Sevir.6G033500, Sevir.6G033900, Sevir.6G034200, Sevir.6G035200,
Sevir.6G035400, Sevir.6G035500, Sevir.6G037000, Sevir.6G037400, Sevir.6G038100, Sevir.6G038800, Sevir.6G039900, Sevir.6G040000, Sevir.6G040100, Sevir.6G040300, Sevir.6G040400, Sevir.6G040500, Sevir.6G041100, Sevir.6G041900, Sevir.6G042100, Sevir.6G042300, Sevir.6G043200, Sevir.6G043600, Sevir.6G044200, Sevir.6G044300, Sevir.6G044500, Sevir.6G044600, Sevir.6G044700, Sevir.6G045200, Sevir.6G045400,
Sevir.6G046300, Sevir.6G046400, Sevir.6G046500, Sevir.6G046600, Sevir.6G046700, Sevir.6G046800, Sevir.6G047200, Sevir.6G047300, Sevir.6G048400, Sevir.6G049000, Sevir.6G049100, Sevir.6G049200, Sevir.6G049700, Sevir.6G050700, Sevir.6G050900, Sevir.6G051200, Sevir.6G051500, Sevir.6G051900, Sevir.6G052000, Sevir.6G052100, Sevir.6G052500, Sevir.6G053100, Sevir.6G053300, Sevir.6G054100, Sevir.6G054300,
Sevir.6G054500, Sevir.6G055000, Sevir.6G055500, Sevir.6G055600, Sevir.6G055800, Sevir.6G055900, Sevir.6G056800, Sevir.6G057700, Sevir.6G058400, Sevir.6G059500, Sevir.6G059800, Sevir.6G059900, Sevir.6G060300, Sevir.6G060400, Sevir.6G061700, Sevir.6G063600, Sevir.6G064000, Sevir.6G064200, Sevir.6G064900, Sevir.6G065500, Sevir.6G065600, Sevir.6G065900, Sevir.6G066100, Sevir.6G066600, Sevir.6G067000,
Sevir.6G067600, Sevir.6G067700, Sevir.6G068000, Sevir.6G068100, Sevir.6G069500, Sevir.6G070600, Sevir.6G070700, Sevir.6G071600, Sevir.6G071900, Sevir.6G072900, Sevir.6G073000, Sevir.6G073300, Sevir.6G073600, Sevir.6G073800, Sevir.6G074000, Sevir.6G074200, Sevir.6G075100, Sevir.6G075200, Sevir.6G076700, Sevir.6G076900, Sevir.6G077300, Sevir.6G077800, Sevir.6G078000, Sevir.6G078400, Sevir.6G079300,
Sevir.6G079600, Sevir.6G079800, Sevir.6G080000, Sevir.6G080200, Sevir.6G080600, Sevir.6G081800, Sevir.6G082000, Sevir.6G082200, Sevir.6G082400, Sevir.6G082700, Sevir.6G083600, Sevir.6G083800, Sevir.6G084100, Sevir.6G084200, Sevir.6G084600, Sevir.6G084900, Sevir.6G085100, Sevir.6G085300, Sevir.6G086400, Sevir.6G086700, Sevir.6G086800, Sevir.6G087300, Sevir.6G087700, Sevir.6G087800, Sevir.6G088900,
Sevir.6G089000, Sevir.6G089400, Sevir.6G089600, Sevir.6G089800, Sevir.6G091000, Sevir.6G092200, Sevir.6G093300, Sevir.6G094600, Sevir.6G094700, Sevir.6G096200, Sevir.6G096300, Sevir.6G096800, Sevir.6G097000, Sevir.6G098100, Sevir.6G098400, Sevir.6G098500, Sevir.6G099800, Sevir.6G100500, Sevir.6G101100, Sevir.6G101200, Sevir.6G101700, Sevir.6G102000, Sevir.6G103000, Sevir.6G103400, Sevir.6G103900,
Sevir.6G104000, Sevir.6G107200, Sevir.6G107500, Sevir.6G108800, Sevir.6G109300, Sevir.6G109900, Sevir.6G110100, Sevir.6G110700, Sevir.6G111600, Sevir.6G111800, Sevir.6G111900, Sevir.6G112300, Sevir.6G113100, Sevir.6G113700, Sevir.6G114200, Sevir.6G115100, Sevir.6G115500, Sevir.6G115700, Sevir.6G116000, Sevir.6G117600, Sevir.6G118300, Sevir.6G118600, Sevir.6G119000, Sevir.6G119900, Sevir.6G120000,
Sevir.6G120200, Sevir.6G121000, Sevir.6G121100, Sevir.6G121200, Sevir.6G121500, Sevir.6G122600, Sevir.6G122900, Sevir.6G123000, Sevir.6G123300, Sevir.6G123500, Sevir.6G125000, Sevir.6G125300, Sevir.6G125400, Sevir.6G126400, Sevir.6G127400, Sevir.6G127700, Sevir.6G128500, Sevir.6G128700, Sevir.6G129200, Sevir.6G129300, Sevir.6G129400, Sevir.6G129900, Sevir.6G131000, Sevir.6G131300, Sevir.6G131800,
Sevir.6G132300, Sevir.6G132500, Sevir.6G133300, Sevir.6G134000, Sevir.6G134600, Sevir.6G134700, Sevir.6G134800, Sevir.6G135500, Sevir.6G136300, Sevir.6G137400, Sevir.6G137500, Sevir.6G137900, Sevir.6G138500, Sevir.6G138800, Sevir.6G138900, Sevir.6G139500, Sevir.6G140300, Sevir.6G140900, Sevir.6G141900, Sevir.6G142300, Sevir.6G142500, Sevir.6G142600, Sevir.6G143200, Sevir.6G143800, Sevir.6G144100,
Sevir.6G144600, Sevir.6G144700, Sevir.6G145300, Sevir.6G145800, Sevir.6G148000, Sevir.6G148600, Sevir.6G148800, Sevir.6G149100, Sevir.6G150400, Sevir.6G150500, Sevir.6G150700, Sevir.6G153200, Sevir.6G153700, Sevir.6G153900, Sevir.6G155000, Sevir.6G155100, Sevir.6G155400, Sevir.6G156300, Sevir.6G156800, Sevir.6G157400, Sevir.6G158000, Sevir.6G158100, Sevir.6G159300, Sevir.6G159400, Sevir.6G160300,
Sevir.6G160900, Sevir.6G161400, Sevir.6G161500, Sevir.6G161600, Sevir.6G161700, Sevir.6G161900, Sevir.6G163100, Sevir.6G163300, Sevir.6G163400, Sevir.6G163600, Sevir.6G163700, Sevir.6G163800, Sevir.6G164100, Sevir.6G164400, Sevir.6G165700, Sevir.6G165900, Sevir.6G167400, Sevir.6G167600, Sevir.6G167900, Sevir.6G168400, Sevir.6G170400, Sevir.6G170600, Sevir.6G172000, Sevir.6G172100, Sevir.6G172300,
Sevir.6G172400, Sevir.6G173500, Sevir.6G174400, Sevir.6G174500, Sevir.6G175400, Sevir.6G175800, Sevir.6G176400, Sevir.6G177000, Sevir.6G177100, Sevir.6G177700, Sevir.6G178200, Sevir.6G178300, Sevir.6G178400, Sevir.6G179100, Sevir.6G179400, Sevir.6G179600, Sevir.6G180100, Sevir.6G181000, Sevir.6G181300, Sevir.6G181600, Sevir.6G182500, Sevir.6G183200, Sevir.6G183500, Sevir.6G184200, Sevir.6G184300,
Sevir.6G185200, Sevir.6G185400, Sevir.6G185500, Sevir.6G185600, Sevir.6G185900, Sevir.6G188100, Sevir.6G188400, Sevir.6G189100, Sevir.6G189200, Sevir.6G190600, Sevir.6G191200, Sevir.6G192000, Sevir.6G194800, Sevir.6G196100, Sevir.6G196900, Sevir.6G197600, Sevir.6G197800, Sevir.6G198800, Sevir.6G199100, Sevir.6G199300, Sevir.6G200700, Sevir.6G202400, Sevir.6G202500, Sevir.6G202800, Sevir.6G203100,
Sevir.6G204400, Sevir.6G204700, Sevir.6G204900, Sevir.6G206900, Sevir.6G207300, Sevir.6G208700, Sevir.6G208900, Sevir.6G209000, Sevir.6G209300, Sevir.6G210500, Sevir.6G211200, Sevir.6G213000, Sevir.6G213400, Sevir.6G213600, Sevir.6G214300, Sevir.6G214500, Sevir.6G215700, Sevir.6G216200, Sevir.6G216500, Sevir.6G216900, Sevir.6G219400, Sevir.6G219600, Sevir.6G219800, Sevir.6G220300, Sevir.6G220800,
Sevir.6G220900, Sevir.6G221100, Sevir.6G222200, Sevir.6G222600, Sevir.6G223200, Sevir.6G223300, Sevir.6G224800, Sevir.6G225400, Sevir.6G225600, Sevir.6G225700, Sevir.6G226700, Sevir.6G228000, Sevir.6G228200, Sevir.6G228600, Sevir.6G228700, Sevir.6G229000, Sevir.6G229300, Sevir.6G229600, Sevir.6G229900, Sevir.6G230600, Sevir.6G231200, Sevir.6G231400, Sevir.6G233900, Sevir.6G234900, Sevir.6G235000,
Sevir.6G235800, Sevir.6G237500, Sevir.6G237700, Sevir.6G238300, Sevir.6G238900, Sevir.6G239200, Sevir.6G239600, Sevir.6G239700, Sevir.6G240200, Sevir.6G240500, Sevir.6G240700, Sevir.6G240800, Sevir.6G241200, Sevir.6G242100, Sevir.6G242200, Sevir.6G242600, Sevir.6G242900, Sevir.6G243700, Sevir.6G243800, Sevir.6G244100, Sevir.6G244800, Sevir.6G245900, Sevir.6G246800, Sevir.6G248100, Sevir.6G249200,
Sevir.6G250400, Sevir.6G250800, Sevir.6G250900, Sevir.6G251000, Sevir.6G251600, Sevir.6G253000, Sevir.6G254000, Sevir.6G254300, Sevir.6G254600, Sevir.6G254900, Sevir.6G255500, Sevir.6G255700, Sevir.6G255900, Sevir.6G256200, Sevir.6G256800, Sevir.6G256900, Sevir.6G257000, Sevir.6G257200, Sevir.6G257800, Sevir.6G258000, Sevir.6G258400, Sevir.6G258600, Sevir.6G258700, Sevir.6G259400, Sevir.6G259500,
Sevir.6G259700, Sevir.6G259800, Sevir.7G000500, Sevir.7G000600, Sevir.7G000800, Sevir.7G001000, Sevir.7G001700, Sevir.7G002200, Sevir.7G002400, Sevir.7G002900, Sevir.7G003000, Sevir.7G003300, Sevir.7G003400, Sevir.7G004200, Sevir.7G004900, Sevir.7G005000, Sevir.7G005300, Sevir.7G005600, Sevir.7G006700, Sevir.7G008100, Sevir.7G008200, Sevir.7G009200, Sevir.7G009400, Sevir.7G011100, Sevir.7G011200,
Sevir.7G012000, Sevir.7G012400, Sevir.7G013400, Sevir.7G013800, Sevir.7G013900, Sevir.7G016100, Sevir.7G016900, Sevir.7G017400, Sevir.7G017500, Sevir.7G017600, Sevir.7G018300, Sevir.7G018400, Sevir.7G018800, Sevir.7G019600, Sevir.7G020000, Sevir.7G020500, Sevir.7G020800, Sevir.7G020900, Sevir.7G021800, Sevir.7G022900, Sevir.7G023300, Sevir.7G023700, Sevir.7G024400, Sevir.7G024900, Sevir.7G025200,
Sevir.7G025600, Sevir.7G025700, Sevir.7G025800, Sevir.7G025900, Sevir.7G027100, Sevir.7G027900, Sevir.7G028000, Sevir.7G028100, Sevir.7G028500, Sevir.7G029900, Sevir.7G030600, Sevir.7G030800, Sevir.7G031700, Sevir.7G032000, Sevir.7G032400, Sevir.7G032600, Sevir.7G032700, Sevir.7G034200, Sevir.7G034300, Sevir.7G034400, Sevir.7G034800, Sevir.7G034900, Sevir.7G035400, Sevir.7G035600, Sevir.7G035900,
Sevir.7G036600, Sevir.7G037000, Sevir.7G037200, Sevir.7G037700, Sevir.7G038400, Sevir.7G038600, Sevir.7G038800, Sevir.7G038900, Sevir.7G039400, Sevir.7G039600, Sevir.7G041000, Sevir.7G041400, Sevir.7G042100, Sevir.7G042300, Sevir.7G043100, Sevir.7G043400, Sevir.7G043900, Sevir.7G044300, Sevir.7G044400, Sevir.7G045500, Sevir.7G045600, Sevir.7G046500, Sevir.7G046600, Sevir.7G047000, Sevir.7G047100,
Sevir.7G047200, Sevir.7G047300, Sevir.7G047400, Sevir.7G047800, Sevir.7G048300, Sevir.7G049300, Sevir.7G049400, Sevir.7G049500, Sevir.7G050600, Sevir.7G050900, Sevir.7G051200, Sevir.7G051400, Sevir.7G051700, Sevir.7G052100, Sevir.7G052600, Sevir.7G054500, Sevir.7G054600, Sevir.7G054900, Sevir.7G055500, Sevir.7G055600, Sevir.7G055700, Sevir.7G056700, Sevir.7G056900, Sevir.7G057700, Sevir.7G058600,
Sevir.7G059400, Sevir.7G059500, Sevir.7G059600, Sevir.7G060000, Sevir.7G060300, Sevir.7G062000, Sevir.7G063300, Sevir.7G063700, Sevir.7G063900, Sevir.7G064500, Sevir.7G064600, Sevir.7G064700, Sevir.7G064800, Sevir.7G065100, Sevir.7G065900, Sevir.7G066000, Sevir.7G066100, Sevir.7G066500, Sevir.7G067100, Sevir.7G067200, Sevir.7G068500, Sevir.7G069100, Sevir.7G069300, Sevir.7G069800, Sevir.7G070000,
Sevir.7G070200, Sevir.7G070900, Sevir.7G071000, Sevir.7G071100, Sevir.7G071300, Sevir.7G071600, Sevir.7G071700, Sevir.7G072100, Sevir.7G072700, Sevir.7G073200, Sevir.7G073300, Sevir.7G074300, Sevir.7G075400, Sevir.7G075600, Sevir.7G076300, Sevir.7G076400, Sevir.7G077100, Sevir.7G077500, Sevir.7G078000, Sevir.7G078400, Sevir.7G078700, Sevir.7G079500, Sevir.7G080100, Sevir.7G080800, Sevir.7G081500,
Sevir.7G081700, Sevir.7G081800, Sevir.7G081900, Sevir.7G083100, Sevir.7G083800, Sevir.7G083900, Sevir.7G084300, Sevir.7G084500, Sevir.7G084600, Sevir.7G085100, Sevir.7G086000, Sevir.7G086200, Sevir.7G086500, Sevir.7G086600, Sevir.7G086800, Sevir.7G087900, Sevir.7G088200, Sevir.7G088300, Sevir.7G088500, Sevir.7G088800, Sevir.7G088900, Sevir.7G089300, Sevir.7G089600, Sevir.7G089700, Sevir.7G089800,
Sevir.7G090100, Sevir.7G090300, Sevir.7G090600, Sevir.7G091200, Sevir.7G091400, Sevir.7G092600, Sevir.7G092800, Sevir.7G095200, Sevir.7G095500, Sevir.7G096200, Sevir.7G096400, Sevir.7G097200, Sevir.7G097600, Sevir.7G097700, Sevir.7G098800, Sevir.7G099000, Sevir.7G099100, Sevir.7G099200, Sevir.7G099500, Sevir.7G099700, Sevir.7G100800, Sevir.7G101900, Sevir.7G102600, Sevir.7G102800, Sevir.7G102900,
Sevir.7G103200, Sevir.7G103500, Sevir.7G104300, Sevir.7G105300, Sevir.7G105400, Sevir.7G105600, Sevir.7G105800, Sevir.7G106100, Sevir.7G106200, Sevir.7G106500, Sevir.7G106800, Sevir.7G107200, Sevir.7G107300, Sevir.7G107700, Sevir.7G107800, Sevir.7G108200, Sevir.7G108300, Sevir.7G108700, Sevir.7G108900, Sevir.7G109200, Sevir.7G110200, Sevir.7G110300, Sevir.7G110500, Sevir.7G110800, Sevir.7G111000,
Sevir.7G111300, Sevir.7G112500, Sevir.7G112800, Sevir.7G113300, Sevir.7G113500, Sevir.7G113600, Sevir.7G113800, Sevir.7G113900, Sevir.7G115200, Sevir.7G116300, Sevir.7G116400, Sevir.7G116600, Sevir.7G116900, Sevir.7G117600, Sevir.7G118300, Sevir.7G119000, Sevir.7G119700, Sevir.7G120000, Sevir.7G122000, Sevir.7G122700, Sevir.7G122900, Sevir.7G123100, Sevir.7G123400, Sevir.7G124200, Sevir.7G125100,
Sevir.7G125200, Sevir.7G125500, Sevir.7G126900, Sevir.7G127500, Sevir.7G128000, Sevir.7G128400, Sevir.7G129900, Sevir.7G130400, Sevir.7G130600, Sevir.7G130700, Sevir.7G130800, Sevir.7G130900, Sevir.7G131700, Sevir.7G132100, Sevir.7G132300, Sevir.7G134500, Sevir.7G134900, Sevir.7G136200, Sevir.7G136900, Sevir.7G137500, Sevir.7G137600, Sevir.7G137700, Sevir.7G139000, Sevir.7G139300, Sevir.7G140400,
Sevir.7G140800, Sevir.7G141100, Sevir.7G141300, Sevir.7G142100, Sevir.7G142300, Sevir.7G142700, Sevir.7G142900, Sevir.7G143200, Sevir.7G143500, Sevir.7G143600, Sevir.7G143700, Sevir.7G145000, Sevir.7G145700, Sevir.7G146300, Sevir.7G146400, Sevir.7G146700, Sevir.7G147400, Sevir.7G147800, Sevir.7G148000, Sevir.7G148100, Sevir.7G148500, Sevir.7G148800, Sevir.7G148900, Sevir.7G149500, Sevir.7G150900,
Sevir.7G151300, Sevir.7G151400, Sevir.7G151700, Sevir.7G152400, Sevir.7G153100, Sevir.7G153200, Sevir.7G153300, Sevir.7G153600, Sevir.7G154100, Sevir.7G154200, Sevir.7G154900, Sevir.7G155400, Sevir.7G155900, Sevir.7G156400, Sevir.7G156500, Sevir.7G157100, Sevir.7G157600, Sevir.7G157700, Sevir.7G158300, Sevir.7G159000, Sevir.7G159100, Sevir.7G160800, Sevir.7G161100, Sevir.7G161200, Sevir.7G161800,
Sevir.7G161900, Sevir.7G162200, Sevir.7G162400, Sevir.7G162600, Sevir.7G162900, Sevir.7G163000, Sevir.7G163200, Sevir.7G164300, Sevir.7G165000, Sevir.7G165200, Sevir.7G165300, Sevir.7G166400, Sevir.7G167100, Sevir.7G168100, Sevir.7G168400, Sevir.7G168600, Sevir.7G170200, Sevir.7G170600, Sevir.7G170700, Sevir.7G170900, Sevir.7G171200, Sevir.7G171600, Sevir.7G171700, Sevir.7G171800, Sevir.7G171900,
Sevir.7G172000, Sevir.7G172200, Sevir.7G172400, Sevir.7G172800, Sevir.7G172900, Sevir.7G173000, Sevir.7G173800, Sevir.7G176000, Sevir.7G176100, Sevir.7G176300, Sevir.7G176400, Sevir.7G177900, Sevir.7G179400, Sevir.7G179500, Sevir.7G179600, Sevir.7G179700, Sevir.7G180300, Sevir.7G180900, Sevir.7G181000, Sevir.7G181200, Sevir.7G181900, Sevir.7G182200, Sevir.7G182400, Sevir.7G183300, Sevir.7G183600,
Sevir.7G185900, Sevir.7G186000, Sevir.7G186200, Sevir.7G187100, Sevir.7G187700, Sevir.7G188300, Sevir.7G188400, Sevir.7G188700, Sevir.7G188900, Sevir.7G189200, Sevir.7G190300, Sevir.7G190400, Sevir.7G190600, Sevir.7G190700, Sevir.7G191800, Sevir.7G191900, Sevir.7G192800, Sevir.7G193300, Sevir.7G193800, Sevir.7G196600, Sevir.7G197500, Sevir.7G197600, Sevir.7G198700, Sevir.7G199000, Sevir.7G200100,
Sevir.7G200400, Sevir.7G201000, Sevir.7G201200, Sevir.7G201300, Sevir.7G204400, Sevir.7G205000, Sevir.7G205500, Sevir.7G205600, Sevir.7G205900, Sevir.7G206000, Sevir.7G208200, Sevir.7G209100, Sevir.7G209500, Sevir.7G209600, Sevir.7G209900, Sevir.7G210800, Sevir.7G211100, Sevir.7G212300, Sevir.7G212600, Sevir.7G213300, Sevir.7G213700, Sevir.7G213900, Sevir.7G215200, Sevir.7G215300, Sevir.7G216200,
Sevir.7G217000, Sevir.7G218800, Sevir.7G219000, Sevir.7G219600, Sevir.7G220700, Sevir.7G222000, Sevir.7G222200, Sevir.7G222300, Sevir.7G222500, Sevir.7G222900, Sevir.7G223700, Sevir.7G224800, Sevir.7G225300, Sevir.7G227200, Sevir.7G227900, Sevir.7G228400, Sevir.7G232000, Sevir.7G232400, Sevir.7G233100, Sevir.7G234600, Sevir.7G235400, Sevir.7G236700, Sevir.7G236800, Sevir.7G239500, Sevir.7G239600,
Sevir.7G240000, Sevir.7G240100, Sevir.7G240900, Sevir.7G242700, Sevir.7G243000, Sevir.7G243400, Sevir.7G244200, Sevir.7G245000, Sevir.7G246900, Sevir.7G247700, Sevir.7G248100, Sevir.7G248300, Sevir.7G249200, Sevir.7G249600, Sevir.7G250600, Sevir.7G251500, Sevir.7G252600, Sevir.7G252900, Sevir.7G253000, Sevir.7G253700, Sevir.7G254700, Sevir.7G255300, Sevir.7G255800, Sevir.7G256300, Sevir.7G256500,
Sevir.7G256600, Sevir.7G256700, Sevir.7G257700, Sevir.7G259100, Sevir.7G259800, Sevir.7G259900, Sevir.7G260800, Sevir.7G261100, Sevir.7G261800, Sevir.7G262100, Sevir.7G262900, Sevir.7G263800, Sevir.7G264000, Sevir.7G264100, Sevir.7G264400, Sevir.7G265200, Sevir.7G266100, Sevir.7G266800, Sevir.7G267200, Sevir.7G267500, Sevir.7G268500, Sevir.7G269800, Sevir.7G270600, Sevir.7G270900, Sevir.7G271000,
Sevir.7G271100, Sevir.7G271600, Sevir.7G272200, Sevir.7G273100, Sevir.7G273600, Sevir.7G274200, Sevir.7G274700, Sevir.7G275100, Sevir.7G275900, Sevir.7G276100, Sevir.7G276500, Sevir.7G277800, Sevir.7G278000, Sevir.7G278100, Sevir.7G278200, Sevir.7G278400, Sevir.7G279200, Sevir.7G279300, Sevir.7G279900, Sevir.7G280500, Sevir.7G281600, Sevir.7G282100, Sevir.7G282600, Sevir.7G282900, Sevir.7G283100,
Sevir.7G285400, Sevir.7G286200, Sevir.7G286400, Sevir.7G286500, Sevir.7G286900, Sevir.7G287300, Sevir.7G287700, Sevir.7G288100, Sevir.7G288800, Sevir.7G289100, Sevir.7G289300, Sevir.7G289600, Sevir.7G290800, Sevir.7G291000, Sevir.7G291400, Sevir.7G292600, Sevir.7G293000, Sevir.7G293100, Sevir.7G293700, Sevir.7G293800, Sevir.7G294700, Sevir.7G295300, Sevir.7G295600, Sevir.7G295900, Sevir.7G296000,
Sevir.7G296200, Sevir.7G296900, Sevir.7G297500, Sevir.7G298000, Sevir.7G298100, Sevir.7G298600, Sevir.7G298700, Sevir.7G299600, Sevir.7G299700, Sevir.7G301300, Sevir.7G301400, Sevir.7G301600, Sevir.7G301700, Sevir.7G302000, Sevir.7G302400, Sevir.7G302600, Sevir.7G304100, Sevir.7G304200, Sevir.7G304900, Sevir.7G305400, Sevir.7G305600, Sevir.7G305900, Sevir.7G306800, Sevir.7G307200, Sevir.7G307500,
Sevir.7G307600, Sevir.7G307700, Sevir.7G307800, Sevir.7G308400, Sevir.7G309200, Sevir.7G309300, Sevir.7G309400, Sevir.7G310500, Sevir.7G311000, Sevir.7G311600, Sevir.7G311900, Sevir.7G312700, Sevir.7G312800, Sevir.7G314900, Sevir.7G315500, Sevir.7G315800, Sevir.7G315900, Sevir.7G316100, Sevir.7G316900, Sevir.7G317000, Sevir.7G317400, Sevir.7G317500, Sevir.7G317600, Sevir.7G317700, Sevir.7G317800
